Valine, leucine, and isoleucine metabolism in Streptomyces catenulae NRRL B 2342
Subsystem of EMBL GEMs Streptomyces catenulae NRRL B 2342, a genome-scale metabolic model of Streptomyces catenulae NRRL B 2342. It holds 20 reactions and 18 genes.
The model file names no subsystems; reactions are grouped by the subsystem or pathway that their identifiers have in BiGG, VMH, KEGG or MetaCyc, so a group may be only a fragment of its pathway.

- H2O + (S)-3-Hydroxyisobutyryl-CoA => CoA + H+ + 3-Hydroxy-2-methylpropanoate in the cytosol. 3-hydroxyisobutyryl-CoA hydrolase (EC 3.1.2.4), no gene assigned.
- NAD+ + 3-Hydroxy-2-methylpropanoate => H+ + NADH + (S)-Methylmalonate semialdehyde in the cytosol. 3-hydroxyisobutyrate dehydrogenase (EC 1.1.1.35), encoded by WP_030278808.1.
- H+ + 2 Pyruvate => (S)-2-Acetolactate + CO2 in the cytosol. Acetolactate synthase (EC 2.2.1.6), encoded by (WP_030280547.1 and WP_030284863.1) or (WP_030281558.1 and WP_030284863.1) or (WP_030284861.1 and WP_030284863.1).
- (R)-2,3-Dihydroxy-3-methylbutanoate + NADP+ <=> (S)-2-Acetolactate + H+ + NADPH in the cytosol. Ketol-acid reductoisomerase (2,3-dihydroxy-3-methylbutanoate) (EC 1.1.1.86), encoded by WP_030284864.1.
- O2 + 2 Isobutyryl-CoA => 2 H2O + 2 2-Methylprop-2-enoyl-CoA in the cytosol. Acyl CoA dehydrogenase  isobutyryl CoA (EC 1.3.99.2), encoded by WP_030283202.1.
- (R)-2,3-Dihydroxy-3-methylbutanoate => 3-Methyl-2-oxobutanoate + H2O in the cytosol. Dihydroxy-acid dehydratase (2,3-dihydroxy-3-methylbutanoate) (EC 4.2.1.9), encoded by WP_030288739.1.
- 3-Methyl-2-oxobutanoate + Acetyl-CoA + H2O => 3-Carboxy-3-hydroxy-4-methylpentanoate + CoA + H+ in the cytosol. 2-isopropylmalate synthase (EC 2.3.3.13), encoded by WP_030284888.1 or WP_030286942.1.
- 2-Isopropylmaleate + H2O <=> 3-Carboxy-3-hydroxy-4-methylpentanoate in the cytosol. 2-isopropylmalate hydratase (EC 4.2.1.33), encoded by WP_030287296.1 and WP_030287297.1.
- H2O + NAD+ + L-Valine <=> 3-Methyl-2-oxobutanoate + H+ + NADH + Ammonium in the cytosol. Valine dehydrogenase (EC 1.4.1.23, 1.4.1.9), encoded by WP_030284302.1.
- 2-Oxoglutarate + L-Valine <=> 3-Methyl-2-oxobutanoate + L-Glutamate in the cytosol. Valine transaminase (EC 2.6.1.6), encoded by WP_030278470.1 or WP_030284877.1.
- 2-Oxoglutarate + L-Isoleucine <=> (S)-3-Methyl-2-oxopentanoate + L-Glutamate in the cytosol. Isoleucine transaminase (EC 2.6.1.42), encoded by WP_030278470.1 or WP_030284877.1.
- 2-Oxoglutarate + L-Leucine <=> 4-Methyl-2-oxopentanoate + L-Glutamate in the cytosol. Leucine transaminase (EC 2.6.1.67), encoded by WP_030278470.1 or WP_030284877.1.
- H2O + L-Leucine + NAD+ <=> 4-Methyl-2-oxopentanoate + H+ + NADH + Ammonium in the cytosol. L leucine dehydrogenase (EC 1.4.1.9), encoded by WP_030284302.1.
- 3-Carboxy-2-hydroxy-4-methylpentanoate + NAD+ => 3-Carboxy-4-methyl-2-oxopentanoate + H+ + NADH in the cytosol. 3-isopropylmalate dehydrogenase (EC 1.1.1.85), encoded by WP_030284875.1.
- 3-Carboxy-4-methyl-2-oxopentanoate + H+ => 4-Methyl-2-oxopentanoate + CO2 in the cytosol. 2-Oxo-4-methyl-3-carboxypentanoate decarboxylation (EC 1.1.1.85), spontaneous (no gene).
- 3-Carboxy-2-hydroxy-4-methylpentanoate <=> 2-Isopropylmaleate + H2O in the cytosol. 3-isopropylmalate dehydratase (EC 4.2.1.33), encoded by WP_030287296.1 and WP_030287297.1.
- L-Threonine => 2-Oxobutanoate + Ammonium in the cytosol. L-threonine deaminase (EC 4.3.1.19), encoded by WP_030286853.1 or WP_051739905.1.
- 2-Oxobutanoate + H+ + Pyruvate => (S)-2-Aceto-2-hydroxybutanoate + CO2 in the cytosol. 2-aceto-2-hydroxybutanoate synthase (EC 2.2.1.6), no gene assigned.
- (S)-2-Aceto-2-hydroxybutanoate + H+ + NADPH <=> (R)-2,3-Dihydroxy-3-methylpentanoate + NADP+ in the cytosol. Ketol-acid reductoisomerase (2-Acetolactate) (EC 1.1.1.86), encoded by WP_030284864.1.
- (R)-2,3-Dihydroxy-3-methylpentanoate => (S)-3-Methyl-2-oxopentanoate + H2O in the cytosol. Dihydroxy-acid dehydratase (2,3-dihydroxy-3-methylpentanoate) (EC 4.2.1.9), encoded by WP_030288739.1.

Genes: WP_030280547.1, WP_030284863.1, WP_030281558.1, WP_030284861.1, WP_030283202.1, WP_030288739.1, WP_030278808.1, WP_030278470.1, WP_030284877.1, WP_030284875.1, WP_030287296.1, WP_030287297.1, WP_030284888.1, WP_030286942.1, WP_030284864.1, WP_030284302.1, WP_030286853.1, WP_051739905.1